Lipoprotein biosynthesis (diacylglyceryl transfer) in Microbulbifer aggregans

Class: Protein modification. Proteins placed by automatic annotation (unreviewed entries).

Member: phosphatidylglycerol--prolipoprotein diacylglyceryl transferase (EC 2.5.1.145). Genes: lgt (AUP74_00473, A0A1C9W489)
  L-cysteinyl-[prolipoprotein] + a 1,2-diacyl-sn-glycero-3-phospho-(1'-sn-glycerol) = an S-1,2-diacyl-sn-glyceryl-L-cysteinyl-[prolipoprotein] + sn-glycerol 1-phosphate + H(+) [RHEA:56712]
